Pathway: Valine, leucine and isoleucine biosynthesis - Brettanomyces bruxellensis
KEGG pathway bbrx00290
Organism: Brettanomyces bruxellensis (Eukaryotes > Fungi > Ascomycetes > Pichiomycetes)
The steps and any description are KEGG's general ones. This genome's genes are matched to them by orthology.
Class: Metabolism > Amino acid metabolism

## Valine/isoleucine biosynthesis, pyruvate => valine / 2-oxobutanoate => isoleucine (module M00019, complete in this genome)
1. Pyruvate => (S)-2-Acetolactate. (S)-2-Acetolactate + CO2 <=> 2 Pyruvate (R00226, EC 2.2.1.6). Catalysed by acetolactate synthase I/II/III large subunit: ILV2 (BRETT_001119); acetolactate synthase I/III small subunit: ILV6 (BRETT_001948).
2. (S)-2-Acetolactate <=> 3-Hydroxy-3-methyl-2-oxobutanoic acid (R05071, EC 1.1.1.86). Catalysed by ketol-acid reductoisomerase: ILV5 (BRETT_002846).
3. 3-Hydroxy-3-methyl-2-oxobutanoic acid <=> (R)-2,3-Dihydroxy-3-methylbutanoate. (R)-2,3-Dihydroxy-3-methylbutanoate + NADP+ <=> 3-Hydroxy-3-methyl-2-oxobutanoic acid + NADPH + H+ (R04440, EC 1.1.1.86). Catalysed by ketol-acid reductoisomerase: ILV5.
Alternative to steps 2-3: (S)-2-Acetolactate => (R)-2,3-Dihydroxy-3-methylbutanoate. (R)-2,3-Dihydroxy-3-methylbutanoate + NADP+ <=> (S)-2-Acetolactate + NADPH + H+ (R04439, EC 1.1.1.86). Catalysed by ketol-acid reductoisomerase: ILV5.
4. (R)-2,3-Dihydroxy-3-methylbutanoate => 3-Methyl-2-oxobutanoic acid. (R)-2,3-Dihydroxy-3-methylbutanoate <=> 3-Methyl-2-oxobutanoic acid + H2O (R04441, EC 4.2.1.9). Catalysed by dihydroxy-acid dehydratase: ILV3 (BRETT_004123).
5. 3-Methyl-2-oxobutanoic acid => L-Valine. L-Valine + 2-Oxoglutarate <=> 3-Methyl-2-oxobutanoic acid + L-Glutamate (R01214, EC 2.6.1.42). Catalysed by branched-chain amino acid aminotransferase: BAT1 (BRETT_004300).
6. New starting compound: 2-Oxobutanoate => (S)-2-Aceto-2-hydroxybutanoate. Pyruvate + 2-Oxobutanoate <=> (S)-2-Aceto-2-hydroxybutanoate + CO2 (R08648, EC 2.2.1.6). Catalysed by acetolactate synthase I/II/III large subunit: ILV2; acetolactate synthase I/III small subunit: ILV6.
7. (S)-2-Aceto-2-hydroxybutanoate <=> (R)-3-Hydroxy-3-methyl-2-oxopentanoate (R05069, EC 1.1.1.86). Catalysed by ketol-acid reductoisomerase: ILV5.
8. (R)-3-Hydroxy-3-methyl-2-oxopentanoate <=> (R)-2,3-Dihydroxy-3-methylpentanoate. (R)-2,3-Dihydroxy-3-methylpentanoate + NADP+ <=> (R)-3-Hydroxy-3-methyl-2-oxopentanoate + NADPH + H+ (R05068, EC 1.1.1.86). Catalysed by ketol-acid reductoisomerase: ILV5.
9. (R)-2,3-Dihydroxy-3-methylpentanoate => (S)-3-Methyl-2-oxopentanoic acid. (R)-2,3-Dihydroxy-3-methylpentanoate <=> (S)-3-Methyl-2-oxopentanoic acid + H2O (R05070, EC 4.2.1.9). Catalysed by dihydroxy-acid dehydratase: ILV3.
10. (S)-3-Methyl-2-oxopentanoic acid => L-Isoleucine. L-Isoleucine + 2-Oxoglutarate <=> (S)-3-Methyl-2-oxopentanoic acid + L-Glutamate (R02199, EC 2.6.1.42). Catalysed by branched-chain amino acid aminotransferase: BAT1.

## Leucine biosynthesis, 2-oxoisovalerate => 2-oxoisocaproate (module M00432, complete in this genome)
1. 3-Methyl-2-oxobutanoic acid + Acetyl-CoA => alpha-Isopropylmalate. alpha-Isopropylmalate + CoA <=> Acetyl-CoA + 3-Methyl-2-oxobutanoic acid + H2O (R01213, EC 2.3.3.13). Catalysed by 2-isopropylmalate synthase: LEU4 (BRETT_000888), BRETT_001645.
2. alpha-Isopropylmalate <=> (2R,3S)-3-Isopropylmalate. alpha-Isopropylmalate <=> 2-Isopropylmaleate + H2O (R03968, EC 4.2.1.33). Catalysed by 3-isopropylmalate dehydratase: LEU1 (BRETT_004196). Then: (2R,3S)-3-Isopropylmalate <=> 2-Isopropylmaleate + H2O (R04001, EC 4.2.1.33). Catalysed by 3-isopropylmalate dehydratase: LEU1.
3. (2R,3S)-3-Isopropylmalate => 4-Methyl-2-oxopentanoate. (2R,3S)-3-Isopropylmalate + NAD+ <=> (2S)-2-Isopropyl-3-oxosuccinate + NADH + H+ (R04426, EC 1.1.1.85). Catalysed by 3-isopropylmalate dehydrogenase: LEU2 (BRETT_003340). Then: 4-Methyl-2-oxopentanoate + CO2 <=> (2S)-2-Isopropyl-3-oxosuccinate (R01652). Non-enzymatic.

## Further reactions
L-Threonine => 2-Oxobutanoate. L-Threonine <=> 2-Oxobutanoate + Ammonia (R00996, EC 4.3.1.19). Catalysed by threonine dehydratase: ILV1 (BRETT_001027).
D-erythro-3-Methylmalate => 2-Oxobutanoate. 2-Oxobutanoate + CO2 + NADH + H+ <=> D-erythro-3-Methylmalate + NAD+ (R00994, EC 1.1.1.85). Catalysed by 3-isopropylmalate dehydrogenase: LEU2.
L-Leucine <=> 4-Methyl-2-oxopentanoate. L-Leucine + 2-Oxoglutarate <=> 4-Methyl-2-oxopentanoate + L-Glutamate (R01090, EC 2.6.1.42). Catalysed by branched-chain amino acid aminotransferase: BAT1.

## Modules complete in this genome
Valine/isoleucine biosynthesis, pyruvate => valine / 2-oxobutanoate => isoleucine (M00019)
Isoleucine biosynthesis, threonine => 2-oxobutanoate => isoleucine (M00570)
Leucine biosynthesis, 2-oxoisovalerate => 2-oxoisocaproate (M00432)
